Gut microbiome atlas model msp_0508: Nicotinate and nicotinamide metabolism
Organism: unclassified Bacteroidales (metagenomic species pangenome msp_0508)
13 reactions.
The model file names no subsystems; reactions are grouped by the subsystem or pathway that their identifiers have in BiGG, VMH, KEGG or MetaCyc, so a group may be only a fragment of its pathway.

reaction | equation | compartment | EC | gene rule | PMID
rxn00077: ATP:NAD+ 2'-phosphotransferase | ATP + NAD => NADP + ADP | cytosol | 2.7.1.23 | - | -
rxn00105: ATP:nicotinamide-nucleotide adenylyltransferase | ATP + Nicotinamide ribonucleotide <=> NAD + PPi | cytosol | 2.7.7.1, 2.7.7.18 | - | -
rxn01669: Nicotinamide-D-ribonucleotide amidohydrolase | H2O + Nicotinamide ribonucleotide => NH3 + Nicotinate ribonucleotide | cytosol | 3.5.1.42 | - | -
rxn01265: Nicotinate D-ribonucleotide:pyrophosphate phosphoribosyltransferase | PPi + Nicotinate ribonucleotide <=> H+ + PRPP + Niacin | cytosol | 2.4.2.11 | - | -
rxn01647: Nicotinate D-ribonucleoside:orthophosphate ribosyltransferase | Phosphate + Nicotinate D-ribonucleoside <=> Niacin + Ribose 1-phosphate | cytosol | 2.4.2.1 | - | -
rxn01646: N-Ribosylnicotinamide:orthophosphate ribosyltransferase | Phosphate + N-Ribosylnicotinamide <=> Nicotinamide + Ribose 1-phosphate | cytosol | 2.4.2.1 | - | -
rxn00938: Nicotinamide amidohydrolase | H2O + Nicotinamide => NH3 + Niacin | cytosol | 3.5.1.19 | - | -
rxn02155: ATP:nicotinamide-nucleotide adenylyltransferase | ATP + Nicotinate ribonucleotide <=> PPi + Deamido-NAD | cytosol | 2.7.7.1, 2.7.7.18 | - | -
rxn00190: Deamido-NAD+:L-glutamine amido-ligase (AMP-forming) | H2O + ATP + L-Glutamine + Deamido-NAD => NAD + PPi + AMP + L-Glutamate | cytosol | 6.3.5.1 | - | -
rxn02400: Nicotinate D-ribonucleotide phosphohydrolase | H2O + Nicotinate ribonucleotide => Phosphate + H+ + Nicotinate D-ribonucleoside | cytosol | 3.1.3.5 | - | -
rxn01670: Nicotinamide ribonucleotide phosphohydrolase | H2O + Nicotinamide ribonucleotide => Phosphate + H+ + N-Ribosylnicotinamide | cytosol | 3.1.3.5 | - | -
rxn02988: quinolinate synthase | Glycerone-phosphate + Iminoaspartate => 2 H2O + Phosphate + H+ + Quinolinate | cytosol | 2.5.1.72 | - | -
rxn07775: (S)-2-hydroxymethylglutarate:NAD+ oxidoreductase | NADH + H+ + 2-Formylglutarate <=> NAD + (S)-2-(Hydroxymethyl)glutarate | cytosol | 1.1.1.291 | - | -